Ascorbate and aldarate metabolism - Theobroma cacao (cacao)
KEGG pathway tcc00053
Organism: Theobroma cacao (cacao) (Eukaryotes > Plants > Eudicots > Mallow family)
The steps and any description are KEGG's general ones. This genome's genes are matched to them by orthology.
Class: Metabolism > Carbohydrate metabolism

Ascorbate biosynthesis, plants, fructose-6P => ascorbate (module M00114, complete in this genome)
(1) D-Fructose 6-phosphate => D-Mannose 6-phosphate. D-Mannose 6-phosphate <=> D-Fructose 6-phosphate (R00772, EC 5.3.1.8). Catalysed by mannose-6-phosphate isomerase: DIN9 (18602044).
(2) D-Mannose 6-phosphate <=> D-Mannose 1-phosphate (R01818, EC 5.4.2.8). Catalysed by phosphomannomutase: PMM (18614181).
(3) D-Mannose 1-phosphate => GDP-mannose. GTP + D-Mannose 1-phosphate <=> Diphosphate + GDP-mannose (R00885, EC 2.7.7.13). Catalysed by mannose-1-phosphate guanylyltransferase: 18586025, 18597695, 18601343, 18603824.
(4) GDP-mannose <=> GDP-L-galactose (R00889, EC 5.1.3.18). Catalysed by GDP-D-mannose 3', 5'-epimerase: GME (18600196).
(5) GDP-L-galactose => beta-L-Galactose 1-phosphate. GDP-L-galactose + D-Mannose 1-phosphate <=> beta-L-Galactose 1-phosphate + GDP-mannose (R07678, EC 2.7.7.69). Catalysed by GDP-L-galactose phosphorylase: VTC5 (18593449), 18601891.
(6) beta-L-Galactose 1-phosphate => L-Galactose. beta-L-Galactose 1-phosphate + H2O <=> L-Galactose + Orthophosphate (R07674, EC 3.1.3.93). Catalysed by inositol-phosphate phosphatase / L-galactose 1-phosphate phosphatase: VTC4 (18597288); inositol-phosphate phosphatase / L-galactose 1-phosphate phosphatase / histidinol-phosphatase: IMPL2 (18607733).
(7) L-Galactose => L-Galactono-1,4-lactone. L-Galactose + NAD+ <=> L-Galactono-1,4-lactone + NADH + H+ (R07675, EC 1.1.1.316). Catalysed by L-galactose dehydrogenase: 18607308.
(8) L-Galactono-1,4-lactone => Ascorbate. L-Galactono-1,4-lactone + 2 Ferricytochrome c <=> Ascorbate + 2 Ferrocytochrome c + 2 H+ (R00640, EC 1.3.2.3). Catalysed by L-galactono-1,4-lactone dehydrogenase: GLDH (18598808).

UDP-GlcA biosynthesis, myo-inositol => GlcA => UDP-GlcA (module M00994, complete in this genome)
(1) myo-Inositol => D-Glucuronate. myo-Inositol + Oxygen <=> D-Glucuronate + H2O (R01184, EC 1.13.99.1). Catalysed by inositol oxygenase: 18588467, 18596054, 18606013, 18610064.
(2) D-Glucuronate <=> D-Glucuronate 1-phosphate. ATP + D-Glucuronate <=> ADP + D-Glucuronate 1-phosphate (R01476, EC 2.7.1.43). Catalysed by glucuronokinase: 18600854.
(3) D-Glucuronate 1-phosphate => UDP-glucuronate. UTP + D-Glucuronate 1-phosphate <=> Diphosphate + UDP-glucuronate (R01381, EC 2.7.7.64). Catalysed by UDP-sugar pyrophosphorylase: USP (18592423).

UDP-GlcA/GalA biosynthesis, UDP-Glc => UDP-GlcA => UDP-GalA (module M00999, complete in this genome)
(1) UDP-glucose => UDP-glucuronate. UDP-glucose + H2O + 2 NAD+ <=> UDP-glucuronate + 2 NADH + 2 H+ (R00286, EC 1.1.1.22). Catalysed by UDPglucose 6-dehydrogenase: 18601622, 18604792, UGD1 (18610282).
(2) UDP-glucuronate <=> UDP-D-galacturonate (R01385, EC 5.1.3.6). Catalysed by UDP-glucuronate 4-epimerase: GAE1 (18589067), GAE6 (18602648), GAE5 (18606351), GAE4 (18614318).

Further reactions
  D-Glucuronate <=> L-Gulonate. L-Gulonate + NADP+ <=> D-Glucuronate + NADPH + H+ (R01481, EC 1.1.1.2). Catalysed by alcohol dehydrogenase (NADP+): 108662265, 108662266, 108662286, 18597445, 18597691, 18597692, 18597693, 18610063.
  L-Gulono-1,4-lactone => L-xylo-Hexulonolactone. L-Gulono-1,4-lactone + Oxygen <=> L-xylo-Hexulonolactone + Hydrogen peroxide (R03184, EC 1.1.3.8). Catalysed by L-gulonolactone oxidase: 18587950, 18613903.
  D-Glucuronolactone <=> D-Glucarate. D-Glucuronolactone + NAD+ + 2 H2O <=> D-Glucarate + NADH + H+ (R02957, EC 1.2.1.3). Catalysed by aldehyde dehydrogenase (NAD+): 18589829, ALDH3H1 (18592364), 18600736, ALDH22A1 (18603641), ALDH2B4 (18603880), 18609398, ALDH3F1 (18610826), 18611954; aldehyde dehydrogenase family 7 member A1: ALDH7B4 (18596241).
  2,5-Dioxopentanoate <=> 2-Oxoglutarate. 2,5-Dioxopentanoate + NADP+ + H2O <=> 2-Oxoglutarate + NADPH + H+ (R00264, EC 1.2.1.3). Catalysed by aldehyde dehydrogenase (NAD+): 18589829, ALDH3H1, 18600736, ALDH22A1, ALDH2B4, 18609398, ALDH3F1, 18611954.
  Ascorbate => Dehydroascorbate. Oxygen + 2 Ascorbate <=> 2 Dehydroascorbate + 2 H2O (R00068, EC 1.10.3.3). Catalysed by L-ascorbate oxidase: 18589565, 18589568, 18590851.
  Dehydroascorbate <=> Ascorbate. Dehydroascorbate + 2 Glutathione <=> Glutathione disulfide + Ascorbate (R01108, EC 1.8.5.1). Catalysed by glutathione dehydrogenase/transferase: 18586245, DHAR3 (18601869).
  Monodehydroascorbate => Ascorbate. NAD+ + 2 Ascorbate <=> NADH + 2 Monodehydroascorbate + H+ (R00095, EC 1.6.5.4). Catalysed by monodehydroascorbate reductase (NADH): 18593828, MDAR1 (18598191), MDAR4 (18600776), MDAR6 (18606587).
  Ascorbate => Dehydroascorbate. Ascorbate + 2 Ferricytochrome c <=> Dehydroascorbate + 2 Ferrocytochrome c + 2 H+ (R07679, EC 1.3.2.3). Catalysed by L-galactono-1,4-lactone dehydrogenase: GLDH.
  Ascorbate => Monodehydroascorbate. 2 Ascorbate + Hydrogen peroxide <=> 2 Monodehydroascorbate + 2 H2O (R09540, EC 1.11.1.11). Catalysed by L-ascorbate peroxidase: APX6 (18587790), APX (18590832), TAPX (18592363), APX2 (18597892), APX3 (18607557), 18610739.
  GDP-mannose <=> GDP-L-gulose (R07672, EC 5.1.3.18). Catalysed by GDP-D-mannose 3', 5'-epimerase: GME.
  GDP-L-gulose <=> GDP-L-galactose (R07673, EC 5.1.3.-). Catalysed by GDP-D-mannose 3', 5'-epimerase: GME.
  L-Galactonate <=> D-Galacturonate. L-Galactonate + NADP+ <=> D-Galacturonate + NADPH + H+ (R07676, EC 1.1.1.365). Catalysed by D-galacturonate reductase: 18609968, 18609969, 18609970.

Compounds on the reference map, across all species
Pyruvate; 2-Oxoglutarate; UDP-glucose; Ascorbate; GDP-mannose; myo-Inositol; UDP-glucuronate; D-Glucuronate; D-Arabinose; D-Xylulose 5-phosphate; L-Arabinose; D-Galacturonate; 2,5-Dioxopentanoate; L-Arabinonate; D-Tagaturonate; UDP-D-galacturonate; 3-Dehydro-L-gulonate; D-Arabinono-1,4-lactone; 5-Dehydro-4-deoxy-D-glucarate; 2-Dehydro-3-deoxy-L-arabinonate; L-Gulonate; D-Glucarate; D-Arabinonate; D-Galactarate; L-Gulono-1,4-lactone; Monodehydroascorbate; L-Ribulose 5-phosphate; L-Arabinono-1,4-lactone; L-Galactono-1,4-lactone; 2-Hydroxy-3-oxopropanoate; Threonate; L-Galactose; GDP-L-galactose; D-Glucuronolactone; beta-D-Glucuronoside; 3-Dehydro-L-threonate; L-xylo-Hexulonolactone; L-Xylulose 5-phosphate; 2-Dehydro-3-deoxy-D-xylonate; 2-Dehydro-3-deoxy-D-glucarate; 1-Phospho-alpha-D-galacturonate; (4R,5S)-4,5,6-Trihydroxy-2,3-dioxohexanoate; D-Glucuronate 1-phosphate; L-Xylonate; L-Lyxonate; Dehydroascorbate; Dehydro-D-arabinono-1,4-lactone; 3-Dehydro-L-gulonate 6-phosphate; L-Gulose; L-Gulose 1-phosphate; GDP-L-gulose; beta-L-Galactose 1-phosphate; L-Galactonate; L-Ascorbate 6-phosphate; D-Galactaro-1,5-lactone; D-Galactaro-1,4-lactone; L-Galactono-1,5-lactone

Modules complete in this genome
  Ascorbate biosynthesis, plants, fructose-6P => ascorbate (M00114)
  UDP-GlcA/GalA biosynthesis, UDP-Glc => UDP-GlcA => UDP-GalA (M00999)
  UDP-GlcA biosynthesis, myo-inositol => GlcA => UDP-GlcA (M00994)

Related pathways
  Citrate cycle (TCA cycle); Pentose and glucuronate interconversions; Fructose and mannose metabolism; Amino sugar and nucleotide sugar metabolism; Glyoxylate and dicarboxylate metabolism
